A KEGG organism pathway
Organism: Gasterosteus aculeatus (three-spined stickleback) (Eukaryotes > Animals > Fishes > other Teleostei)
Projected from a reference pathway through KEGG orthologs, so not all of it need apply to this organism.

## Interactions and regulation (reference wiring, genes placed by orthology)
  ins activates insra/insrb.
  insra/insrb activates irs2b group (irs2b, si:ch73-335l21.1, si:ch211-284e13.4, 120822033 [IRS2], 120825688 [IRS2]).
  irs2b group activates pik3cb group (pik3cb, pik3cd, pik3r2, pik3r3b, pik3r1, 120815991 [PIK3CA_B_D], zgc:158659, 120823571 [PIK3CA_B_D], 120816124 [PIK3R1_2_3], 120823475 [PIK3R1_2_3], 120830750 [PIK3R1_2_3]).
  pik3cb group activates Phosphatidylinositol-3,4,5-trisphosphate.
  Phosphatidylinositol-3,4,5-trisphosphate activates akt2 group (akt2, akt3a, akt3b, akt1, 120821432 [AKT]).
  akt2 group activates adcy2a group (adcy2a, adcy3a, adcy5, adcy7, adcy9, 120816002 [ADCY1], 120824385 [ADCY1], 120826532 [ADCY2], 120807768 [ADCY3], 120829083 [ADCY6], 120829551 [ADCY6], 120808486 [ADCY8], 120827674 [ADCY9]).
  akt2 group inhibits foxo1a group (foxo1a, foxo3b, foxo6b, foxo3a, 120822710 [FOXO1]) by phosphorylation.
  akt2 group activates mtor/rptor/akt1s1 by phosphorylation.
  akt2 group indirectly activates prkaa2 group (prkaa2, prkaa1, prkab1b, prkab1a, prkag3a, prkag3b, prkag1, 120815326 [PRKAB], 120815213 [PRKAG], 120815683 [PRKAG]).
  adcy2a group activates 3',5'-Cyclic AMP.
  3',5'-Cyclic AMP activates prkacbb group (prkacbb, prkacba, prkacaa, 120825751 [PKA]).
  prkacbb group inhibits foxo1a group by phosphorylation.
  foxo1a group induces expression of sod2, cat and atg5.
  prkaa2 group inhibits mtor/rptor/akt1s1.
  mtor/rptor/akt1s1 activates rps6kb1a/rps6kb1b/120825409 [RPS6KB] by phosphorylation.
  igf1 activates igf1rb group (igf1rb, 120809290 [IGF1R], 120812613 [IGF1R], 120812690 [IGF1R]).
  igf1rb group activates kras group (kras, 120808880 [HRAS], 120812270 [HRAS], 120808991 [KRAS], 120827241 [KRAS]).
  kras group activates pik3cb group.
  ins/igf1 activates igf1rb group.
  igf1rb group activates si:ch73-335l21.1/si:ch211-284e13.4 and pik3cb group.
  si:ch73-335l21.1/si:ch211-284e13.4 activates pik3cb group.
  akt2 group inhibits foxo3b/foxo6b/foxo3a by phosphorylation.
  akt2 group activates mtor/rptor by phosphorylation.
  foxo3b/foxo6b/foxo3a induces expression of sod2/sod1 and hspa8 group (hspa8, hspa1b, hspb6, cryabb, 120823836 [HSPA1_6_8], 120827660 [HSPA1_6_8], 120827661 [HSPA1_6_8], 120827662 [HSPA1_6_8], 120828282 [HSPA1_6_8]).
  mtor/rptor activates rps6kb1a/rps6kb1b/120825409 [RPS6KB] by phosphorylation.
  mtor/rptor inhibits eif4ebp2.
  eif4ebp2 induces expression of sod2/sod1 and hspa8 group.
  sirt1 activates foxo1a group.
  prkaa2 group inhibits mtor/rptor.
  120826201 [HDAC1_2]/120832977 [HDAC1_2] indirectly inhibits sirt1.
  insra/insrb activates si:ch73-335l21.1/si:ch211-284e13.4 and pik3cd group (pik3cb, pik3cd, 120815991 [PIK3CA_B_D], zgc:158659, 120823571 [PIK3CA_B_D]).
  si:ch73-335l21.1/si:ch211-284e13.4 activates pik3cd group.
  pik3cd group activates Phosphatidylinositol-3,4,5-trisphosphate.
  rps6kb1a/rps6kb1b/120825409 [RPS6KB] inhibits foxa2/120808264 [FOXA2].
  foxa2/120808264 [FOXA2] induces expression of sod2 and cat.
  foxo3b/foxo6b/foxo3a induces expression of sod2 and cat.
  sirt1 activates foxo3b/foxo6b/foxo3a.

## Genes
  120815991: phosphatidylinositol 4,5-bisphosphate 3-kinase catalytic subunit alpha isoform [K00922; EC 2.7.1.153]
  pik3cb (120820925): LOW QUALITY PROTEIN: phosphatidylinositol 4,5-bisphosphate 3-kinase catalytic subunit beta isoform [K00922; EC 2.7.1.153]
  zgc:158659 (120822125): phosphatidylinositol 4,5-bisphosphate 3-kinase catalytic subunit alpha isoform isoform X1 [K00922; EC 2.7.1.153]
  120823571: phosphatidylinositol 4,5-bisphosphate 3-kinase catalytic subunit alpha isoform-like [K00922; EC 2.7.1.153]
  pik3cd (120829803): phosphatidylinositol 4,5-bisphosphate 3-kinase catalytic subunit delta isoform isoform X1 [K00922; EC 2.7.1.153]
  pik3r2 (120815842): phosphatidylinositol 3-kinase regulatory subunit beta [K02649]
  120816124: phosphatidylinositol 3-kinase regulatory subunit gamma-like [K02649]
  120823475: phosphatidylinositol 3-kinase regulatory subunit gamma-like isoform X1 [K02649]
  pik3r3b (120823622): phosphoinositide-3-kinase, regulatory subunit 3b (gamma) isoform X1 [K02649]
  120830750: LOW QUALITY PROTEIN: phosphatidylinositol 3-kinase regulatory subunit alpha-like [K02649]
  pik3r1 (120831616): phosphatidylinositol 3-kinase regulatory subunit alpha [K02649]
  120808880: GTPase HRas [K02833]
  120812270: GTPase HRas-like [K02833]
  hspa8 (120822866): heat shock cognate 71 kDa protein [K03283]
  120823836: heat shock cognate 70 kDa protein-like isoform X1 [K03283]
  120827660: heat shock 70 kDa protein 1 [K03283]
  120827661: heat shock 70 kDa protein 1-like [K03283]
  120827662: heat shock 70 kDa protein 1 [K03283]
  120828282: heat shock 70 kDa protein 1 [K03283]
  hspa1b (120829509): heat shock 70 kDa protein 1B [K03283]
  clpb (120818419): ATP-dependent Clp protease ATP-binding subunit ClpB [K03695]
  cat (120809762): LOW QUALITY PROTEIN: catalase [K03781; EC 1.11.1.6]
  prkacbb (120816180): protein kinase, cAMP-dependent, catalytic, beta b isoform X1 [K04345; EC 2.7.11.11]
  prkacba (120823962): protein kinase, cAMP-dependent, catalytic, beta a isoform X1 [K04345; EC 2.7.11.11]
  120825751: cAMP-dependent protein kinase catalytic subunit alpha [K04345; EC 2.7.11.11]
  prkacaa (120827282): protein kinase, cAMP-dependent, catalytic, alpha, genome duplicate a isoform X1 [K04345; EC 2.7.11.11]
  akt2 (120816700): RAC-beta serine/threonine-protein kinase [K04456; EC 2.7.11.1]
  akt3a (120820483): RAC-gamma serine/threonine-protein kinase [K04456; EC 2.7.11.1]
  120821432: RAC-beta serine/threonine-protein kinase-like [K04456; EC 2.7.11.1]
  akt3b (120825835): RAC-gamma serine/threonine-protein kinase [K04456; EC 2.7.11.1]
  akt1 (120832554): RAC-alpha serine/threonine-protein kinase [K04456; EC 2.7.11.1]
  ins (120822893): insulin [K04526]
  insra (120816187): insulin receptor a [K04527; EC 2.7.10.1]
  insrb (120823782): insulin receptor b isoform X1 [K04527; EC 2.7.10.1]
  sod2 (120808465): superoxide dismutase [Mn], mitochondrial [K04564; EC 1.15.1.1]
  sod1 (120822675): superoxide dismutase [Cu-Zn] isoform X1 [K04565; EC 1.15.1.1]
  rps6kb1a (120821610): ribosomal protein S6 kinase beta-1 isoform X1 [K04688; EC 2.7.11.1]
  120825409: ribosomal protein S6 kinase beta-2-like [K04688; EC 2.7.11.1]
  rps6kb1b (120828045): ribosomal protein S6 kinase beta-1 [K04688; EC 2.7.11.1]
  120809290: insulin-like growth factor 1 receptor [K05087; EC 2.7.10.1]
  120812613: insulin-like growth factor 1 receptor isoform X1 [K05087; EC 2.7.10.1]
  120812690: insulin-like growth factor 1 receptor isoform X1 [K05087; EC 2.7.10.1]
  igf1rb (120832004): insulin-like growth factor 1b receptor [K05087; EC 2.7.10.1]
  igf1 (120818080): insulin-like growth factor 1 [K05459]
  120826201: probable histone deacetylase 1-B [K06067; EC 3.5.1.98]
  120832977: probable histone deacetylase 1-B isoform X1 [K06067; EC 3.5.1.98]
  120822033: insulin receptor substrate 2-B [K07187]
  120825688: LOW QUALITY PROTEIN: insulin receptor substrate 2-like [K07187]
  irs2b (120833892): insulin receptor substrate 2 [K07187]
  prkaa2 (120814817): LOW QUALITY PROTEIN: 5'-AMP-activated protein kinase catalytic subunit alpha-2 [K07198; EC 2.7.11.31]
  prkaa1 (120831523): 5'-AMP-activated protein kinase catalytic subunit alpha-1 [K07198; EC 2.7.11.31]
  120815326: 5'-AMP-activated protein kinase, regulatory beta subunit [K07199]
  prkab1b (120830658): 5'-AMP-activated protein kinase, regulatory beta subunit [K07199]
  prkab1a (120831981): 5'-AMP-activated protein kinase, regulatory beta subunit [K07199]
  120815213: 5'-AMP-activated protein kinase, regulatory gamma subunit [K07200]
  120815683: 5'-AMP-activated protein kinase, regulatory gamma subunit [K07200]
  prkag3a (120821265): 5'-AMP-activated protein kinase, regulatory gamma subunit [K07200]
  prkag3b (120833606): 5'-AMP-activated protein kinase, regulatory gamma subunit [K07200]
  prkag1 (120835372): 5'-AMP-activated protein kinase, regulatory gamma subunit [K07200]
  120822710: forkhead box protein O1-A-like [K07201]
  foxo1a (120824163): forkhead box protein O1-A isoform X1 [K07201]
  mtor (120829137): LOW QUALITY PROTEIN: serine/threonine-protein kinase mTOR [K07203; EC 2.7.11.1]
  rptor (120824991): regulatory-associated protein of mTOR isoform X1 [K07204]
  120808991: GTPase KRas isoform X1 [K07827]
  kras (120812377): GTPase KRas isoform X1 [K07827]
  120827241: zgc:55558 [K07827]
  120808264: hepatocyte nuclear factor 3-beta-like [K08035]
  foxa2 (120833418): forkhead box protein A2 [K08035]
  120816002: adenylate cyclase type 1-like [K08041; EC 4.6.1.1]
  120824385: adenylate cyclase type 1-like [K08041; EC 4.6.1.1]
  adcy2a (120810605): adenylate cyclase type 2 [K08042; EC 4.6.1.1]
  120826532: adenylate cyclase type 2-like isoform X1 [K08042; EC 4.6.1.1]
  120807768: adenylate cyclase type 3-like [K08043; EC 4.6.1.1]
  adcy3a (120810053): adenylate cyclase type 3 isoform X1 [K08043; EC 4.6.1.1]
  adcy5 (120834348): LOW QUALITY PROTEIN: adenylate cyclase type 5 [K08045; EC 4.6.1.1]
  120829083: adenylate cyclase type 6-like [K08046; EC 4.6.1.1]
  120829551: LOW QUALITY PROTEIN: adenylate cyclase type 6-like [K08046; EC 4.6.1.1]
  adcy7 (120811617): adenylate cyclase type 7 isoform X1 [K08047; EC 4.6.1.1]
  120808486: LOW QUALITY PROTEIN: adenylate cyclase type 8-like [K08048; EC 4.6.1.1]
  adcy9 (120825138): adenylate cyclase type 9 [K08049; EC 4.6.1.1]
  120827674: adenylate cyclase type 9-like [K08049; EC 4.6.1.1]
  atg5 (120810241): autophagy protein 5 [K08339]
  foxo3b (120808449): forkhead box protein O3B [K09408]
  foxo6b (120826667): forkhead box protein O6b [K09408]
  foxo3a (120833273): forkhead box protein O3a [K09408]
  hspb6 (120811147): heat shock protein beta-6 isoform X1 [K09542]
  cryabb (120821363): crystallin, alpha B, b [K09542]
  sirt1 (120820236): NAD-dependent protein deacetylase sirtuin-1 isoform X1 [K11411; EC 2.3.1.286]
  si:ch73-335l21.1 (120822124): insulin receptor substrate 1 [K16172]
  si:ch211-284e13.4 (120822445): insulin receptor substrate 1-B [K16172]
  akt1s1 (120827382): proline-rich AKT1 substrate 1 [K16184]
  eif4ebp2 (120821118): eukaryotic translation initiation factor 4E binding protein 2 [K18644]

This pathway is Longevity regulating pathway - multiple species - Gasterosteus aculeatus (three-spined stickleback).
KEGG pathway gat04213
Class: Organismal Systems > Aging
